# Protein export - Solidesulfovibrio magneticus
KEGG pathway dma03060
Organism: Solidesulfovibrio magneticus (Prokaryotes > Bacteria > Thermodesulfobacteriota > Solidesulfovibrio)
Genes are placed on KEGG's reference pathway by orthology. The organism may not use every step.
Class: Genetic Information Processing > Folding, sorting and degradation

The protein export is the active transport of proteins from the cytoplasm to the exterior of the cell, or to the periplasmic compartment in Gram-negative bacteria. The sec dependent pathway is the general protein export system that transports newly synthesized proteins into or across the cell membrane. The translocation channel is formed from a conserved trimeric membrane protein complex, called the Sec61/SecY complex. The twin-arginine translocation (Tat) pathway is another protein transport system that transports folded proteins in bacteria, archaea, and chloroplasts. Many Tat systems comprise three functionally different membrane proteins, TatA, TatB, and TatC, but TatA and TatE seem to have overlapping functions, with TatA having by far the more important role.

Genes
* secA (DMR_07450): preprotein translocase SecA subunit [K03070; EC 7.4.2.8]
* secD (DMR_22310): preprotein translocase subunit SecD [K03072]
* secE (DMR_31220): preprotein translocase subunit SecE [K03073]
* secF (DMR_19180): preprotein translocase subunit SecF [K03074]
* secG (DMR_18330): preprotein translocase subunit SecG [K03075]
* secY (DMR_12400): preprotein translocase subunit SecY [K03076]
* DMR_04680: putative signal peptidase I [K03100; EC 3.4.21.89]
* DMR_39450: signal peptidase I [K03100; EC 3.4.21.89]
* lspA (DMR_22180): lipoprotein signal peptidase [K03101; EC 3.4.23.36]
* ffh (DMR_34710): signal recognition particle protein [K03106; EC 3.6.5.4]
* ftsY (DMR_20100): fused signal recognition particle receptor [K03110]
* tatA (DMR_21750): sec-independent protein translocase protein TatA [K03116]
* tatA (DMR_35350): sec-independent protein translocase protein TatA [K03116]
* tatB (DMR_22380): sec-independent protein translocase protein TatB [K03117]
* tatC (DMR_15820): sec-independent protein translocase protein TatC [K03118]
* yajC (DMR_22320): preprotein translocase subunit YajC [K03210]
* oxaA (DMR_14800): inner membrane protein OxaA [K03217]
